A KEGG organism pathway
Organism: Alcaligenes ammonioxydans (Prokaryotes > Bacteria > Betaproteobacteria > Alcaligenes)
The steps and any description are KEGG's general ones. This genome's genes are matched to them by orthology.

## Reactions
  Penicillin => 6-Aminopenicillanate. Penicillin + H2O <=> Carboxylate + 6-Aminopenicillanate (R02170, EC 3.5.1.11). Catalysed by penicillin G amidase: FE795_13880.
  Penicillin => Penicilloic acid. Penicillin + H2O <=> Penicilloic acid (R06363, EC 3.5.2.6). Catalysed by beta-lactamase class A: bla (FE795_10975), FE795_16135.

Name of this pathway: Penicillin and cephalosporin biosynthesis - Alcaligenes ammonioxydans
KEGG pathway aamm00311
Class: Metabolism > Biosynthesis of other secondary metabolites

Penicillins (Penams) and cephalosporins (cephems) are beta-lactam antibiotics containing 6-aminopenicillanate (6-APA) and 7-aminocephalosporanate (7-ACA) nuclei, respectively. 6-APA and 7-ACA are key intermediates for a variety of semisynthetic penicillin and cephalosporin derivatives. Penicillins are produced only by fungi, while cephalosporins (including cephamycins) are produced by fungi and bacteria. Both antibiotics are synthesized from L-2-aminoadipate, L-cysteine and L-valine through a common pathway. It starts with the condensation of these three amino acids by the non-ribosomal peptide synthetase to form the tripeptide delta-(L-2-aminoadipyl)-L-cysteinyl-D-valine (ACV). The linear ACV tripeptide is then converted to bicyclic isopenicillin N by isopenicillin N synthase, in which the beta-lactam ring is formed. Isopenicillin N is the branch point of penicillin and cephalosporin pathways.
